MapMan bin: Enzyme classification > EC_2 transferases > EC_2.4 glycosyltransferase
Species: Phyllostachys edulis
Database: MapMan bin assignment (PLAZA 5.0)
Identifier: 50.2.4
Parent bin: Enzyme classification > EC_2 transferases

Genes assigned to this bin (338):
PH02Gene00979, PH02Gene01582, PH02Gene02092, PH02Gene02185, PH02Gene02232, PH02Gene02233, PH02Gene02234, PH02Gene02235, PH02Gene02369, PH02Gene02543, PH02Gene02744, PH02Gene02745, PH02Gene02746, PH02Gene02747, PH02Gene03626, PH02Gene03798, PH02Gene03827, PH02Gene03938, PH02Gene04530, PH02Gene04533, PH02Gene04583, PH02Gene04776, PH02Gene04777, PH02Gene05411, PH02Gene05412,
PH02Gene05413, PH02Gene05705, PH02Gene05817, PH02Gene06044, PH02Gene06045, PH02Gene06046, PH02Gene06048, PH02Gene06049, PH02Gene06498, PH02Gene06499, PH02Gene06908, PH02Gene06974, PH02Gene07147, PH02Gene07185, PH02Gene07651, PH02Gene07963, PH02Gene07994, PH02Gene08168, PH02Gene08407, PH02Gene09139, PH02Gene09140, PH02Gene09608, PH02Gene09766, PH02Gene09792, PH02Gene09849,
PH02Gene09850, PH02Gene09866, PH02Gene09962, PH02Gene10029, PH02Gene10173, PH02Gene10174, PH02Gene10679, PH02Gene11375, PH02Gene11495, PH02Gene11498, PH02Gene11770, PH02Gene12046, PH02Gene12061, PH02Gene12192, PH02Gene13095, PH02Gene13097, PH02Gene13099, PH02Gene13138, PH02Gene13757, PH02Gene14621, PH02Gene14707, PH02Gene14729, PH02Gene15089, PH02Gene15363, PH02Gene15779,
PH02Gene15781, PH02Gene15876, PH02Gene15880, PH02Gene16528, PH02Gene16790, PH02Gene16826, PH02Gene17162, PH02Gene17200, PH02Gene17281, PH02Gene17575, PH02Gene18214, PH02Gene18231, PH02Gene18232, PH02Gene18236, PH02Gene18423, PH02Gene18798, PH02Gene18988, PH02Gene19129, PH02Gene19804, PH02Gene20026, PH02Gene20051, PH02Gene20756, PH02Gene20757, PH02Gene20759, PH02Gene20801,
PH02Gene20861, PH02Gene21018, PH02Gene21020, PH02Gene21032, PH02Gene21236, PH02Gene21323, PH02Gene21684, PH02Gene21685, PH02Gene21686, PH02Gene21687, PH02Gene21688, PH02Gene21810, PH02Gene21897, PH02Gene21920, PH02Gene21978, PH02Gene21979, PH02Gene22461, PH02Gene22525, PH02Gene22605, PH02Gene22606, PH02Gene22767, PH02Gene23101, PH02Gene23103, PH02Gene23104, PH02Gene23106,
PH02Gene23109, PH02Gene23110, PH02Gene23532, PH02Gene23535, PH02Gene23984, PH02Gene24049, PH02Gene24171, PH02Gene24172, PH02Gene24173, PH02Gene24174, PH02Gene24175, PH02Gene24520, PH02Gene24523, PH02Gene24853, PH02Gene24854, PH02Gene24855, PH02Gene24857, PH02Gene24900, PH02Gene24952, PH02Gene25000, PH02Gene25147, PH02Gene25641, PH02Gene25810, PH02Gene25811, PH02Gene25817,
PH02Gene25818, PH02Gene26607, PH02Gene26609, PH02Gene26653, PH02Gene26654, PH02Gene26962, PH02Gene27089, PH02Gene27090, PH02Gene28482, PH02Gene28827, PH02Gene28831, PH02Gene28946, PH02Gene29093, PH02Gene29094, PH02Gene29095, PH02Gene29097, PH02Gene29098, PH02Gene29633, PH02Gene29634, PH02Gene29840, PH02Gene29843, PH02Gene30415, PH02Gene30417, PH02Gene30418, PH02Gene30506,
PH02Gene30524, PH02Gene30686, PH02Gene30799, PH02Gene30801, PH02Gene30860, PH02Gene30866, PH02Gene30868, PH02Gene30988, PH02Gene31193, PH02Gene31221, PH02Gene31368, PH02Gene31373, PH02Gene31609, PH02Gene32151, PH02Gene32153, PH02Gene32555, PH02Gene32672, PH02Gene32963, PH02Gene33047, PH02Gene33048, PH02Gene33049, PH02Gene33050, PH02Gene33051, PH02Gene33053, PH02Gene33055,
PH02Gene33060, PH02Gene33439, PH02Gene33601, PH02Gene33641, PH02Gene33666, PH02Gene33668, PH02Gene33672, PH02Gene33899, PH02Gene33907, PH02Gene33973, PH02Gene34474, PH02Gene34609, PH02Gene34611, PH02Gene34612, PH02Gene34883, PH02Gene34884, PH02Gene34885, PH02Gene34886, PH02Gene34887, PH02Gene34888, PH02Gene35325, PH02Gene35385, PH02Gene35472, PH02Gene35918, PH02Gene35919,
PH02Gene35922, PH02Gene36322, PH02Gene36324, PH02Gene36325, PH02Gene36327, PH02Gene36818, PH02Gene36954, PH02Gene36956, PH02Gene37365, PH02Gene37794, PH02Gene37930, PH02Gene38084, PH02Gene38188, PH02Gene38271, PH02Gene38727, PH02Gene38858, PH02Gene39427, PH02Gene39568, PH02Gene39605, PH02Gene39619, PH02Gene40561, PH02Gene40611, PH02Gene40612, PH02Gene40614, PH02Gene40615,
PH02Gene40729, PH02Gene40975, PH02Gene41041, PH02Gene41125, PH02Gene41255, PH02Gene41257, PH02Gene41260, PH02Gene41261, PH02Gene41262, PH02Gene41539, PH02Gene41568, PH02Gene41872, PH02Gene41874, PH02Gene41881, PH02Gene41890, PH02Gene41891, PH02Gene41892, PH02Gene41893, PH02Gene42210, PH02Gene42302, PH02Gene42466, PH02Gene42519, PH02Gene42606, PH02Gene42721, PH02Gene42897,
PH02Gene43239, PH02Gene43877, PH02Gene43928, PH02Gene43939, PH02Gene44265, PH02Gene44269, PH02Gene45043, PH02Gene45070, PH02Gene45071, PH02Gene45168, PH02Gene45218, PH02Gene45454, PH02Gene45455, PH02Gene45629, PH02Gene45794, PH02Gene45799, PH02Gene45837, PH02Gene46018, PH02Gene46061, PH02Gene46084, PH02Gene46087, PH02Gene46126, PH02Gene46335, PH02Gene46844, PH02Gene46957,
PH02Gene47542, PH02Gene47932, PH02Gene47933, PH02Gene48256, PH02Gene48258, PH02Gene48259, PH02Gene48280, PH02Gene48315, PH02Gene48316, PH02Gene48339, PH02Gene48351, PH02Gene48429, PH02Gene48455, PH02Gene48823, PH02Gene49307, PH02Gene49410, PH02Gene49875, PH02Gene49911, PH02Gene50012, PH02Gene50084, PH02Gene50092, PH02Gene50133, PH02Gene50198, PH02Gene50461, PH02Gene50477,
PH02Gene50478, PH02Gene50580, PH02Gene50627, PH02Gene50683, PH02Gene50684, PH02Gene50711, PH02Gene50869, PH02Gene50873, PH02Gene50896, PH02Gene51258, PH02Gene51313, PH02Gene51338, PH02Gene51354
